Organism: Manihot esculenta
Source: MapMan bin assignment (MapMan store resource 540)

Genes assigned to this bin (1):
- manes.09g061900

MapMan bin: RNA processing > pre-RNA splicing > U2-type-intron-specific major spliceosome > U2 small nuclear ribonucleoprotein particle (snRNP) > splicing factor 3A complex > component SF3A2
Identifier: 16.1.1.2.3.2
Parent bin: RNA processing > pre-RNA splicing > U2-type-intron-specific major spliceosome > U2 small nuclear ribonucleoprotein particle (snRNP) > splicing factor 3A complex
